Secondary bile acid biosynthesis - Ruminococcus torques
KEGG pathway rto00121
Organism: Ruminococcus torques (Prokaryotes > Bacteria > Clostridia > Mediterraneibacter)
The steps and any description are KEGG's general ones. This genome's genes are matched to them by orthology.
Class: Metabolism > Lipid metabolism

Genes:
- RTO_16120: Short-chain dehydrogenases of various substrate specificities [K23231; EC 1.1.1.201]
